A KEGG organism pathway
Organism: Thauera sp. GDN1 (Prokaryotes > Bacteria > Betaproteobacteria > Thauera)
Genes are placed on KEGG's reference pathway by orthology. The organism may not use every step.
Only part of this genome's gene assignments is listed here.

Reactions:
- Trinitrotoluene => 4-Hydroxylamino-2,6-dinitrotoluene. Trinitrotoluene + 2 NADPH + 2 H+ <=> 4-Hydroxylamino-2,6-dinitrotoluene + 2 NADP+ + H2O (R08014, EC 1.-.-.-). Catalysed by N-ethylmaleimide reductase: nemA_1 (CKCBHOJB_00034), nemA_2 (CKCBHOJB_02262), nemA_3 (CKCBHOJB_02393).
- 2,4-Diamino-6-nitrotoluene <=> 2,4-Diamino-6-hydroxylaminotoluene (R08034, EC 1.12.99.6). Catalysed by anaerobic carbon-monoxide dehydrogenase iron sulfur subunit: padI (CKCBHOJB_02536); uptake hydrogenase large subunit: CKCBHOJB_03497.
- Trinitrotoluene => 4-Hydroxylamino-2,6-dinitrotoluene. Trinitrotoluene + 2 NADH + 2 H+ <=> 4-Hydroxylamino-2,6-dinitrotoluene + 2 NAD+ + H2O (R08017, EC 1.-.-.-). Catalysed by N-ethylmaleimide reductase: nemA_1, nemA_2, nemA_3.
- Trinitrotoluene => 2-Hydroxylamino-4,6-dinitrotoluene. Trinitrotoluene + 2 NADH + 2 H+ <=> 2-Hydroxylamino-4,6-dinitrotoluene + 2 NAD+ + H2O (R08042, EC 1.-.-.-). Catalysed by N-ethylmaleimide reductase: nemA_1, nemA_2, nemA_3.

Name of this pathway: Nitrotoluene degradation - Thauera sp. GDN1
KEGG pathway thag00633
Class: Metabolism > Xenobiotics biodegradation and metabolism
